Transport in Planktothrix tepida PCC 9214
Subsystem of EMBL GEMs Planktothrix tepida PCC 9214, a genome-scale metabolic model of Planktothrix tepida PCC 9214. It holds 55 reactions and 45 genes.
The model file names no subsystems; reactions are grouped by the subsystem or pathway that their identifiers have in BiGG, VMH, KEGG or MetaCyc, so a group may be only a fragment of its pathway.

1. 3  AMP transport inout via proton symport
   3'-AMP [extracellular space] + H+ [extracellular space] ⇌ H+ [cytosol] + 3'-AMP [cytosol]

2. 3  CMP transport in via proton symport
   3'-cmp [extracellular space] + H+ [extracellular space] ⇌ H+ [cytosol] + 3'-cmp [cytosol]

3. Guanosine 3  phsophate transport inout via proton symport
   3'-GMP [extracellular space] + H+ [extracellular space] ⇌ H+ [cytosol] + 3'-GMP [cytosol]

4. 3  UMP transport in via proton symport
   3'-UMP [extracellular space] + H+ [extracellular space] ⇌ H+ [cytosol] + 3'-UMP [cytosol]

5. 4 aminobenzoate extracellular to cytosol
   4-Aminobenzoate [extracellular space] ⇌ 4-Aminobenzoate [cytosol]

6. L-arabinose transport via ABC system, EC 3.6.3.17
   ATP [cytosol] + H2O [cytosol] + L-Arabinose [extracellular space] → ADP [cytosol] + L-Arabinose [cytosol] + H+ [cytosol] + Phosphate [cytosol]
   Genes: WP_072718201.1 and WP_072720169.1 and WP_072722152.1

7. L-arabinose transport via proton symport
   L-Arabinose [extracellular space] + H+ [extracellular space] ⇌ L-Arabinose [cytosol] + H+ [cytosol]
   Genes: WP_072718999.1

8. L asparagine reversible transport via proton symport
   L-Asparagine [extracellular space] + H+ [extracellular space] ⇌ L-Asparagine [cytosol] + H+ [cytosol]

9. Butanesulfonate transport via ABC system
   ATP [cytosol] + H2O [cytosol] + Butanesulfonate [extracellular space] → ADP [cytosol] + H+ [cytosol] + Phosphate [cytosol] + Butanesulfonate [cytosol]

10. Calcium efflux  via ABC system, EC 3.6.3, 3.6.3.8
   ATP [cytosol] + Calcium [cytosol] + H2O [cytosol] → ADP [cytosol] + H+ [cytosol] + Phosphate [cytosol] + Calcium [extracellular space]
   Genes: WP_072720709.1

11. Citrate transport in via Ni complex
   Citrate [extracellular space] + H+ [extracellular space] + Nickel [extracellular space] → Citrate [cytosol] + H+ [cytosol] + Nickel [cytosol]

12. Cytidine transport in via proton symport
   Cytidine [extracellular space] + H+ [extracellular space] → Cytidine [cytosol] + H+ [cytosol]
   Genes: WP_072722024.1

13. Dodecanoate transport via proton symport
   Dodecanoate (n-C12:0) [periplasm] + H+ [periplasm] → Dodecanoate (n-C12:0) [cytosol] + H+ [cytosol]

14. Ethanesulfonate transport via ABC system
   ATP [cytosol] + H2O [cytosol] + Ethanesulfonate [extracellular space] → ADP [cytosol] + H+ [cytosol] + Phosphate [cytosol] + Ethanesulfonate [cytosol]

15. Iron (II) transport via ABC system
   ATP [cytosol] + H2O [cytosol] + Fe2+ [extracellular space] → ADP [cytosol] + Fe2+ [cytosol] + H+ [cytosol] + Phosphate [cytosol]
   Genes: WP_072718675.1

16. D-fructose transport in via proton symport (periplasm)
   D-Fructose [periplasm] + H+ [periplasm] → D-Fructose [cytosol] + H+ [cytosol]
   Genes: WP_072720649.1

17. Fumarate reversible transport via symport
   Fumarate [extracellular space] + H+ [extracellular space] ⇌ Fumarate [cytosol] + H+ [cytosol]
   Genes: WP_072719151.1

18. D galactose transport in via proton symport
   D-Galactose [extracellular space] + H+ [extracellular space] → D-Galactose [cytosol] + H+ [cytosol]
   Genes: WP_072718999.1

19. D-gluconate transport via proton symport, reversible
   D-Gluconate [extracellular space] + H+ [extracellular space] ⇌ D-Gluconate [cytosol] + H+ [cytosol]

20. D-glucuronate transport via proton symport, reversible
   D-Glucuronate [extracellular space] + H+ [extracellular space] ⇌ D-Glucuronate [cytosol] + H+ [cytosol]

21. L-glutamate transport via ABC system, EC 3.6.3.21
   ATP [cytosol] + H2O [cytosol] + L-Glutamate [extracellular space] → ADP [cytosol] + L-Glutamate [cytosol] + H+ [cytosol] + Phosphate [cytosol]
   Genes: WP_072719176.1 and WP_072722313.1

22. L glutamate transport via proton symport  reversible
   L-Glutamate [extracellular space] + H+ [extracellular space] ⇌ L-Glutamate [cytosol] + H+ [cytosol]
   Genes: WP_072719151.1

23. Glycine betaine transport via proton symport, reversible
   Glycine betaine [extracellular space] + H+ [extracellular space] ⇌ Glycine betaine [cytosol] + H+ [cytosol]

24. Hexadecanoate transport via proton symport
   H+ [periplasm] + Hexadecanoate (n-C16:0) [periplasm] → H+ [cytosol] + Hexadecanoate (n-C16:0) [cytosol]
   Genes: WP_072718026.1

25. Hexanesulfonate transport via ABC system
   ATP [cytosol] + H2O [cytosol] + Hexanesulfonate [extracellular space] → ADP [cytosol] + H+ [cytosol] + Phosphate [cytosol] + Hexanesulfonate [cytosol]

26. Indoleacetaldehyde transport  extracellular
   Indole 3 acetaldehyde [cytosol] ⇌ Indole 3 acetaldehyde [extracellular space]

27. Inositol transport in via proton symport
   H+ [extracellular space] + Myo-Inositol [extracellular space] ⇌ H+ [cytosol] + Myo-Inositol [cytosol]
   Genes: WP_072718999.1

28. Isethionate transport via ABC system
   ATP [cytosol] + H2O [cytosol] + Isethionate [extracellular space] → ADP [cytosol] + H+ [cytosol] + Phosphate [cytosol] + Isethionate [cytosol]

29. Potassium transport via uniport (facilitated diffusion)
   Potassium [extracellular space] → Potassium [cytosol]
   Genes: WP_072717261.1

30. Lactose transport via PEP:Pyr PTS
   Phosphoenolpyruvate [cytosol] + Lactose [extracellular space] → Pyruvate [cytosol] + Lactose-6-phosphate [cytosol]

31. L malate reversible transport via proton symport
   H+ [extracellular space] + L-Malate [extracellular space] ⇌ H+ [cytosol] + L-Malate [cytosol]
   Genes: WP_072719151.1

32. Magnesium transport in/out via permease (no H+)
   Magnesium [extracellular space] → Magnesium [cytosol]
   Genes: WP_072717680.1

33. Molybdate transport via ABC system, EC 3.6.3.29
   ATP [cytosol] + H2O [cytosol] + Molybdate [extracellular space] → ADP [cytosol] + H+ [cytosol] + Molybdate [cytosol] + Phosphate [cytosol]
   Genes: WP_072718384.1

34. Active co2 transporter facilitator (periplasm)
   3 H+ [cytosol] + H2O [cytosol] + Nicotinamide adenine dinucleotide phosphate - reduced [cytosol] + CO2 [periplasm] + Plastoquinone [periplasm] → Bicarbonate [cytosol] + Nicotinamide adenine dinucleotide phosphate [cytosol] + 3 H+ [periplasm] + Plastoquinol [periplasm]
   Genes: WP_072717099.1 and WP_072717183.1 and WP_072718235.1 and WP_072718236.1 and WP_072718237.1 and WP_072718238.1 and WP_072718241.1 and WP_072718242.1 and WP_072718243.1 and WP_072718591.1 and WP_072718622.1 and WP_072719109.1 and WP_072719709.1 and WP_072720990.1 and WP_072720991.1 and WP_072720996.1 and WP_072722679.1

35. Ammonia ireversible transport (periplasm)
   H+ [periplasm] + Ammonium [periplasm] → H+ [cytosol] + Ammonium [cytosol]
   Genes: WP_083580077.1

36. O-antigen unit (O5) translocase
   H+ [periplasm] + Undecaprenyl diphosphate galactose-rhamnose-mannose-abequose-acetyl [cytosol] → H+ [cytosol] + Undecaprenyl diphosphate galactose-rhamnose-mannose-abequose-acetyl [periplasm]

37. O-antigen unit (O5) translocase
   Undecaprenyl diphosphate galactose-rhamnose-mannose-abequose-acetyl [periplasm] → Undecaprenyl diphosphate galactose-rhamnose-mannose-abequose-acetyl [extracellular space]

38. Octadecanoate transport via proton symport
   H+ [periplasm] + Octadecanoate (n-C18:0) [periplasm] → H+ [cytosol] + Octadecanoate (n-C18:0) [cytosol]

39. Octadecenoate transport via proton symport
   H+ [periplasm] + Octadecenoate (n-C18:1) [periplasm] → H+ [cytosol] + Octadecenoate (n-C18:1) [cytosol]

40. Phosphate transport via ABC system, EC 3.6.3.27
   ATP [cytosol] + H2O [cytosol] + Phosphate [extracellular space] → ADP [cytosol] + H+ [cytosol] + 2 Phosphate [cytosol]
   Genes: WP_072718348.1

41. Putrescine transport via ABC system, EC 3.6.3.31
   ATP [cytosol] + H2O [cytosol] + Putrescine [extracellular space] → ADP [cytosol] + H+ [cytosol] + Phosphate [cytosol] + Putrescine [cytosol]
   Genes: WP_072718116.1 and WP_072718118.1 and WP_072718119.1 and WP_072721686.1

42. Nicotinamide riboside transport into periplasm
   N Ribosylnicotinamide C11H15N2O5 [extracellular space] → N Ribosylnicotinamide C11H15N2O5 [periplasm]

43. Nicotinamide riboside transport
   N Ribosylnicotinamide C11H15N2O5 [periplasm] → N Ribosylnicotinamide C11H15N2O5 [cytosol]
   Genes: WP_083580153.1

44. Sulfate transport in via proton symport
   H+ [extracellular space] + Sulfate [extracellular space] → H+ [cytosol] + Sulfate [cytosol]
   Genes: WP_072721139.1

45. Spermidine transport via ABC system, EC 3.6.3.31
   ATP [cytosol] + H2O [cytosol] + Spermidine [extracellular space] → ADP [cytosol] + H+ [cytosol] + Phosphate [cytosol] + Spermidine [cytosol]
   Genes: WP_072718116.1 and WP_072718118.1 and WP_072718119.1 and WP_072721686.1

46. Sulfur diffusion
   Sulfur [extracellular space] ⇌ Sulfur [cytosol]
   Genes: none (spontaneous)

47. Sulfoacetate transport via ABC system
   ATP [cytosol] + H2O [cytosol] + Sulfoacetate [extracellular space] → ADP [cytosol] + H+ [cytosol] + Phosphate [cytosol] + Sulfoacetate [cytosol]

48. Sulfate transport via ABC system, EC 3.6.3.25
   ATP [cytosol] + H2O [cytosol] + Sulfate [extracellular space] → ADP [cytosol] + H+ [cytosol] + Phosphate [cytosol] + Sulfate [cytosol]
   Genes: WP_072719819.1

49. Thymidine transport in via proton symport
   H+ [extracellular space] + Thymidine [extracellular space] → H+ [cytosol] + Thymidine [cytosol]
   Genes: WP_072722024.1

50. Thiosulfate transport via ABC system, EC 3.6.3.25
   ATP [cytosol] + H2O [cytosol] + Thiosulfate [extracellular space] → ADP [cytosol] + H+ [cytosol] + Phosphate [cytosol] + Thiosulfate [cytosol]
   Genes: WP_072719819.1

51. Tetradecanoate transport via proton symport
   H+ [periplasm] + Tetradecanoate (n-C14:0) [periplasm] → H+ [cytosol] + Tetradecanoate (n-C14:0) [cytosol]

52. D-xylose transport in via proton symport
   H+ [extracellular space] + D-Xylose [extracellular space] → H+ [cytosol] + D-Xylose [cytosol]
   Genes: WP_072718999.1

53. Zinc transport out via antiport
   Zinc [cytosol] + H+ [extracellular space] + Potassium [extracellular space] → H+ [cytosol] + Potassium [cytosol] + Zinc [extracellular space]
   Genes: WP_072719917.1

54. Cobalt transport via ABC system
   ATP [cytosol] + H2O [cytosol] + Co2+ [extracellular space] → ADP [cytosol] + Co2+ [cytosol] + H+ [cytosol] + Phosphate [cytosol]
   Genes: WP_072720036.1 and WP_072721497.1 and WP_072722069.1

55. Cobalt (Co+2) transport via diffusion (extracellular to cytoplasm)
   Co2+ [cytosol] ⇌ Co2+ [extracellular space]
   Genes: WP_072717680.1

Genes: WP_072718201.1, WP_072720169.1, WP_072722152.1, WP_072718999.1, WP_072720709.1, WP_072720036.1, WP_072721497.1, WP_072722069.1, WP_072717680.1, WP_072722024.1, WP_072718675.1, WP_072720649.1, WP_072719151.1, WP_072719176.1, WP_072722313.1, WP_072718026.1, WP_072717261.1, WP_072718384.1, WP_072717099.1, WP_072717183.1, WP_072718235.1, WP_072718236.1, WP_072718237.1, WP_072718238.1, WP_072718241.1, WP_072718242.1, WP_072718243.1, WP_072718591.1, WP_072718622.1, WP_072719109.1, WP_072719709.1, WP_072720990.1, WP_072720991.1, WP_072720996.1, WP_072722679.1, WP_083580077.1, WP_072718348.1, WP_072718116.1, WP_072718118.1, WP_072718119.1, WP_072721686.1, WP_083580153.1, WP_072721139.1, WP_072719819.1, WP_072719917.1